Pathway: Pentose phosphate pathway - Brucella ceti TE28753-12
KEGG pathway bcee00030
Organism: Brucella ceti TE28753-12 (Prokaryotes > Bacteria > Alphaproteobacteria > Brucella)
Projected from a reference pathway through KEGG orthologs, so not all of it need apply to this organism.
Only part of this genome's gene assignments is listed here.
Class: Metabolism > Carbohydrate metabolism

The pentose phosphate pathway is a process of glucose turnover that produces NADPH as reducing equivalents and pentoses as essential parts of nucleotides. There are two different phases in the pathway. One is irreversible oxidative phase in which glucose-6P is converted to ribulose-5P by oxidative decarboxylation, and NADPH is generated. The other is reversible non-oxidative phase in which phosphorylated sugars are interconverted to generate xylulose-5P, ribulose-5P, and ribose-5P. Phosphoribosyl pyrophosphate (PRPP) formed from ribose-5P is an activated compound used in the biosynthesis of histidine and purine/pyrimidine nucleotides. This pathway map also shows the Entner-Doudoroff pathway where 6-P-gluconate is dehydrated and then cleaved into pyruvate and glyceraldehyde-3P.

## Pentose phosphate pathway, oxidative phase, glucose-6P => ribulose-5P (module M00006, complete in this genome)
(1) beta-D-Glucose 6-phosphate => D-Glucono-1,5-lactone 6-phosphate. beta-D-Glucose 6-phosphate + NADP+ <=> D-Glucono-1,5-lactone 6-phosphate + NADPH + H+ (R02736, EC 1.1.1.363, 1.1.1.49). Catalysed by glucose-6-phosphate 1-dehydrogenase: V568_200579. Alternatively: beta-D-Glucose 6-phosphate + NAD+ <=> D-Glucono-1,5-lactone 6-phosphate + NADH + H+ (R10907, EC 1.1.1.363). Catalysed by glucose-6-phosphate 1-dehydrogenase: V568_200579.
(2) D-Glucono-1,5-lactone 6-phosphate => 6-Phospho-D-gluconate. D-Glucono-1,5-lactone 6-phosphate + H2O <=> 6-Phospho-D-gluconate (R02035, EC 3.1.1.31). Catalysed by 6-phosphogluconolactonase: V568_200578.
(3) 6-Phospho-D-gluconate => D-Ribulose 5-phosphate. 6-Phospho-D-gluconate + NADP+ <=> D-Ribulose 5-phosphate + CO2 + NADPH + H+ (R01528, EC 1.1.1.44). Catalysed by 6-phosphogluconate dehydrogenase: V568_201262. Alternatively: 6-Phospho-D-gluconate + NAD+ <=> D-Ribulose 5-phosphate + CO2 + NADH + H+ (R10221, EC 1.1.1.343). Catalysed by 6-phosphogluconate dehydrogenase: V568_201262.

## Entner-Doudoroff pathway, glucose-6P => glyceraldehyde-3P + pyruvate (module M00008, complete in this genome)
(1) beta-D-Glucose 6-phosphate => D-Glucono-1,5-lactone 6-phosphate. Reaction R02736 (V568_200579), as in step 1 of module M00006.
(2) D-Glucono-1,5-lactone 6-phosphate => 6-Phospho-D-gluconate. Reaction R02035 (V568_200578), as in step 2 of module M00006.
(3) 6-Phospho-D-gluconate => 2-Dehydro-3-deoxy-6-phospho-D-gluconate. 6-Phospho-D-gluconate <=> 2-Dehydro-3-deoxy-6-phospho-D-gluconate + H2O (R02036, EC 4.2.1.12). Catalysed by phosphogluconate dehydratase: edd (V568_200577).
(4) 2-Dehydro-3-deoxy-6-phospho-D-gluconate <=> D-Glyceraldehyde 3-phosphate + Pyruvate (R05605, EC 4.1.2.14). Catalysed by 2-dehydro-3-deoxyphosphogluconate aldolase / (4S)-4-hydroxy-2-oxoglutarate aldolase: V568_200009.

## Pentose phosphate pathway (Pentose phosphate cycle) (module M00004, partly present)
(1) beta-D-Glucose 6-phosphate => D-Glucono-1,5-lactone 6-phosphate. Reaction R02736 (V568_200579), as in step 1 of module M00006. Alternatively: Reaction R10907 (V568_200579), as in step 1 of module M00006.
(2) D-Glucono-1,5-lactone 6-phosphate => 6-Phospho-D-gluconate. Reaction R02035 (V568_200578), as in step 2 of module M00006.
(3) 6-Phospho-D-gluconate => D-Ribulose 5-phosphate. Reaction R01528 (V568_201262), as in step 3 of module M00006. Alternatively: Reaction R10221 (V568_201262), as in step 3 of module M00006.
(4) D-Ribulose 5-phosphate <=> D-Xylulose 5-phosphate (R01529, EC 5.1.3.1). Catalysed by ribulose-phosphate 3-epimerase: V568_101263.
(5) From the product of step 3: D-Ribulose 5-phosphate <=> D-Ribose 5-phosphate. D-Ribose 5-phosphate <=> D-Ribulose 5-phosphate (R01056, EC 5.3.1.6). Catalysed by ribose 5-phosphate isomerase A: V568_101091.
(6) D-Ribose 5-phosphate + D-Xylulose 5-phosphate <=> Sedoheptulose 7-phosphate + D-Glyceraldehyde 3-phosphate. Sedoheptulose 7-phosphate + D-Glyceraldehyde 3-phosphate <=> D-Ribose 5-phosphate + D-Xylulose 5-phosphate (R01641, EC 2.2.1.1). Catalysed by transketolase: tkt (V568_100335).
(7) Sedoheptulose 7-phosphate + D-Glyceraldehyde 3-phosphate <=> D-Erythrose 4-phosphate + D-Fructose 6-phosphate. Reaction R08575.
(8) D-Erythrose 4-phosphate + D-Xylulose 5-phosphate <=> D-Fructose 6-phosphate + D-Glyceraldehyde 3-phosphate. D-Fructose 6-phosphate + D-Glyceraldehyde 3-phosphate <=> D-Erythrose 4-phosphate + D-Xylulose 5-phosphate (R01067, EC 2.2.1.1). Catalysed by transketolase: tkt.
(9) D-Fructose 6-phosphate <=> alpha-D-Glucose 6-phosphate. alpha-D-Glucose 6-phosphate <=> D-Fructose 6-phosphate (R13199, EC 5.3.1.9). Catalysed by glucose-6-phosphate isomerase: V568_101860.
(10) alpha-D-Glucose 6-phosphate <=> beta-D-Glucose 6-phosphate (R02739, EC 5.3.1.9). Catalysed by glucose-6-phosphate isomerase: V568_101860.

## Further reactions
* D-Fructose 1,6-bisphosphate <=> D-Glyceraldehyde 3-phosphate. D-Fructose 1,6-bisphosphate <=> Glycerone phosphate + D-Glyceraldehyde 3-phosphate (R01068, EC 4.1.2.13). Catalysed by fructose-bisphosphate aldolase, class II: V568_200473.
* D-Ribose 5-phosphate <=> 5-Phospho-alpha-D-ribose 1-diphosphate. ATP + D-Ribose 5-phosphate <=> AMP + 5-Phospho-alpha-D-ribose 1-diphosphate (R01049, EC 2.7.6.1). Catalysed by ribose-phosphate pyrophosphokinase: V568_100535.
* 2-Dehydro-3-deoxy-D-gluconate => 2-Dehydro-3-deoxy-6-phospho-D-gluconate. ATP + 2-Dehydro-3-deoxy-D-gluconate <=> ADP + 2-Dehydro-3-deoxy-6-phospho-D-gluconate (R01541, EC 2.7.1.45). Catalysed by 2-dehydro-3-deoxygluconokinase: V568_101255.
* D-Xylulose 5-phosphate => D-Glyceraldehyde 3-phosphate. D-Xylulose 5-phosphate + Orthophosphate <=> Acetyl phosphate + D-Glyceraldehyde 3-phosphate + H2O (R01621, EC 4.1.2.9). Catalysed by xylulose-5-phosphate/fructose-6-phosphate phosphoketolase: V568_200990.
* D-Fructose 1,6-bisphosphate => D-Fructose 6-phosphate. D-Fructose 1,6-bisphosphate + H2O <=> D-Fructose 6-phosphate + Orthophosphate (R00762, EC 3.1.3.11). Catalysed by fructose-1,6-bisphosphatase I: V568_200472; fructose-1,6-bisphosphatase II / sedoheptulose-1,7-bisphosphatase: glpX (V568_100801).
* alpha-D-Glucose 6-phosphate <=> beta-D-Fructose 6-phosphate (R02740, EC 5.3.1.9). Catalysed by glucose-6-phosphate isomerase: V568_101860.
* D-Glycerate => 2-Phospho-D-glycerate. D-Glycerate + ATP <=> 2-Phospho-D-glycerate + ADP (R08572, EC 2.7.1.165). Catalysed by glycerate 2-kinase: V568_101784.
* D-Ribose <=> D-Ribose 5-phosphate. ATP + D-Ribose <=> ADP + D-Ribose 5-phosphate (R01051, EC 2.7.1.15). Catalysed by ribokinase: V568_200100.
* alpha-D-Ribose 1-phosphate <=> D-Ribose 5-phosphate (R01057, EC 5.4.2.2). Catalysed by phosphoglucomutase: V568_102149.
* Deoxyribose <=> 2-Deoxy-D-ribose 5-phosphate. 2-Deoxy-D-ribose 5-phosphate + ADP <=> Deoxyribose + ATP (R02750, EC 2.7.1.15). Catalysed by ribokinase: V568_200100.
* D-Ribose 1,5-bisphosphate => 5-Phospho-alpha-D-ribose 1-diphosphate. D-Ribose 1,5-bisphosphate + ATP <=> 5-Phospho-alpha-D-ribose 1-diphosphate + ADP (R06836, EC 2.7.4.23). Catalysed by ribose 1,5-bisphosphokinase: V568_100984.

## Modules complete in this genome
* PRPP biosynthesis, ribose-5P => PRPP (M00005)
* Pentose phosphate pathway, oxidative phase, glucose-6P => ribulose-5P (M00006)
* Entner-Doudoroff pathway, glucose-6P => glyceraldehyde-3P + pyruvate (M00008)
